SRR22360831_bin.6 (ParkinsonLab/Chicken_microbiome): Reactions with no subsystem (part 1 of 2)
Organism: Candidatus Gallimonas intestinigallinarum
379 reactions and 18 genes.

- H2O [cytosol] + ATP [cytosol] + D-Glucose [extracellular space] → H+ [cytosol] + D-Glucose [cytosol] + ADP [cytosol] + Phosphate [cytosol]. D-Glucose-ABC transport (EC 7.5.2.-), encoded by k141_25392_32_1444 or k141_41254_6445_7767.
- D-Glucose + ADPglucose ⇌ ADP + TRHL in the cytosol. ADP-glucose: D-glucose 1-alpha-D-glucosyltransferase (EC 2.4.1.245), no gene assigned.
- H2O [cytosol] + ATP [cytosol] + Galactose [extracellular space] → H+ [cytosol] + ADP [cytosol] + Phosphate [cytosol] + Galactose [cytosol]. D-galactose transport via ABC system, encoded by k141_25392_32_1444.
- H2O [cytosol] + ATP [cytosol] + Xylose [extracellular space] → H+ [cytosol] + ADP [cytosol] + Phosphate [cytosol] + Xylose [cytosol]. D-xylose transport via ABC system, encoded by k141_25392_2_1414.
- H2O [cytosol] + ATP [cytosol] + L-Arabinose [extracellular space] → H+ [cytosol] + ADP [cytosol] + Phosphate [cytosol] + L-Arabinose [cytosol]. L-arabinose transport via ABC system, encoded by k141_25392_2_1414.
- H+ [extracellular space] + Cytidine [extracellular space] ⇌ H+ [cytosol] + Cytidine [cytosol]. Transport of cytidine, extracellular, encoded by k141_25392_2_1414.
- Cytidine [extracellular space] + Na+ [extracellular space] ⇌ Cytidine [cytosol] + Na+ [cytosol]. cytidine transport in via sodium symport, encoded by k141_25392_2_1414.
- H+ [extracellular space] + Guanosine [extracellular space] ⇌ H+ [cytosol] + Guanosine [cytosol]. Guanosine ion-coupled transport, encoded by k141_25392_2_1414.
- H+ [extracellular space] + Guanosine [periplasm] ⇌ H+ [cytosol] + Guanosine [cytosol]. transport of guanosine [extraorganism-cytosol](secondary symport), encoded by k141_25392_2_1414.
- H+ [extracellular space] + Inosine [extracellular space] ⇌ H+ [cytosol] + Inosine [cytosol]. INSt2r, encoded by k141_25392_2_1414.
- H+ [extracellular space] + Inosine [periplasm] ⇌ H+ [cytosol] + Inosine [cytosol]. transport of inosine [extraorganism-cytosol](secondary symport), encoded by k141_25392_2_1414.
- H+ [extracellular space] + Adenosine [extracellular space] ⇌ H+ [cytosol] + Adenosine [cytosol]. ADNt2r, encoded by k141_25392_2_1414.
- H+ [extracellular space] + Adenosine [periplasm] ⇌ H+ [cytosol] + Adenosine [cytosol]. transport of adenosine [extraorganism-cytosol](secondary symport), encoded by k141_25392_2_1414.
- H2O [cytosol] + ATP [cytosol] + Fe2+ [extracellular space] → H+ [cytosol] + ADP [cytosol] + Phosphate [cytosol] + Fe2+ [cytosol]. iron (II) transport via ABC system, encoded by k141_41207_4060_2810 or k141_98404_108_2303.
- 34.9229 H2O + 0.00394667 NAD + 40.1655 ATP + 0.00394667 FAD + 0.00394667 CoA + 0.249808 L-Glutamine + 0.249808 L-Glutamate + 0.00394667 NADP + 0.228825 L-Aspartate + 0.487626 L-Alanine + 0.581554 Glycine + 0.203371 GTP + 0.32575 L-Lysine + 0.228825 L-Asparagine + 0.00729432 Sulfate + 0.280785 L-Arginine + 0.136423 UTP + 0.126317 CTP + 0.00394667 TPP + 0.145888 L-Methionine + 0.0539586 L-Tryptophan + 0.175865 L-Phenylalanine + 0.1309 L-Tyrosine + 0.0869334 L-Cysteine + 0.204843 L-Serine + 0.00394667 Tetrahydrofolate + 0.0246833 dATP + 0.0899311 L-Histidine + 0.240815 L-Threonine + 0.00394667 10-Formyltetrahydrofolate + 0.025486 dGTP + 0.00394667 S-Adenosyl-L-methionine + 0.00729432 Mn2+ + 0.00729432 Zn2+ + 0.00729432 Co2+ + 0.00729432 fe3 + 0.00729432 Ca2+ + 0.00729432 Cu2+ + 0.00729432 Fe2+ + 0.00729432 K+ + 0.00394667 ACP + 0.00729432 Mg + 0.0246833 TTP + 0.025486 dCTP + 0.275789 L-Isoleucine + 0.427672 L-Leucine + 0.209839 L-Proline + 0.401692 L-Valine + 0.00729432 Cl- + 0.00394667 GSH + 0.00394667 Putrescine + 0.00394667 Spermidine + 0.00394667 5-Methyltetrahydrofolate + 0.00394667 Pyridoxal phosphate + 0.00394667 Riboflavin + 0.00394667 Heme + 0.00394667 Calomide + 0.00394667 Siroheme + 0.0104045 Phosphatidylglycerol dioctadecanoyl + 0.0104045 Stearoylcardiolipin (B. subtilis) + 0.0104045 Diisoheptadecanoylphosphatidylglycerol + 0.0104045 Isoheptadecanoylcardiolipin (B. subtilis) + 0.0104045 Dianteisoheptadecanoylphosphatidylglycerol + 0.0104045 Anteisoheptadecanoylcardiolipin (B. subtilis) + 0.0104045 phosphatidylethanolamine dioctadecanoyl + 0.0104045 Dianteisoheptadecanoylphosphatidylethanolamine + 0.0104045 Diisoheptadecanoylphosphatidylethanolamine + 0.0137989 core oligosaccharide lipid A + 0.0137989 Bactoprenyl diphosphate + 0.0137989 Peptidoglycan polymer (n subunits) → 40 H+ + 0.731926 PPi + 40 ADP + 39.9927 Phosphate + 0.00394667 apo-ACP + 0.00394667 Dimethylbenzimidazole + 0.00394667 Cobinamide + 0.0137989 Peptidoglycan polymer (n-1 subunits) + Biomass in the cytosol. Bacterial Gram-negative biomass reaction, no gene assigned.
- Nicotinate ribonucleotide + Dimethylbenzimidazole ⇌ H+ + Niacin + alpha-Ribazole 5'-phosphate in the cytosol. Nicotinate-nucleotide:dimethylbenzimidazole phospho-D-ribosyltransferase (EC 2.4.2.21), no gene assigned.
- H2O + alpha-Ribazole 5'-phosphate → Phosphate + alpha-Ribazole in the cytosol. alpha-ribazole 5-phosphate phosphatase (EC 3.1.3.73), no gene assigned.
- alpha-Ribazole + Adenosylcobinamide-GDP ⇌ H+ + GMP + Calomide in the cytosol. Adenosylcobalamin 5'-phosphate synthase (EC 2.7.8.26), no gene assigned.
- H+ + ATP + GMP ⇌ ADP + GDP in the cytosol. ATP:GMP phosphotransferase (EC 2.7.4.8), no gene assigned.
- H2O + GMP → Phosphate + Guanosine in the cytosol. Guanosine 5'-monophosphate phosphohydrolase (EC 3.1.3.5), no gene assigned.
- ATP + Cobinamide ⇌ Triphosphate + Adenosyl cobinamide in the cytosol. ATP:cobinamide Cobeta-adenosyltransferase (EC 2.5.1.17), no gene assigned.
- GTP + Adenosyl cobinamide → H+ + GDP + Adenosyl cobinamide phosphate in the cytosol. rxn04413 (EC 2.7.1.156), no gene assigned.
- GTP + Adenosyl cobinamide phosphate ⇌ PPi + Adenosylcobinamide-GDP in the cytosol. Adenosyl cobinamide phosphate guanyltransferase (EC 2.7.7.62), no gene assigned.
- CoA + apo-ACP ⇌ H+ + Adenosine 3-5-bisphosphate + ACP in the cytosol. CoA:apo-[acyl-carrier-protein] pantetheinephosphotransferase (EC 2.7.8.7), no gene assigned.
- H2O + Adenosine 3-5-bisphosphate → AMP + Phosphate in the cytosol. Adenosine 3',5'-bisphosphate 3'-phosphohydrolase (EC 3.1.3.7), no gene assigned.
- ACP + Malonyl-CoA → CoA + Malonyl-acyl-carrierprotein- in the cytosol. Malonyl-CoA:[acyl-carrier-protein] S-malonyltransferase (EC 2.3.1.85, 2.3.1.86), no gene assigned.
- H+ + Dodecanoyl-ACP + Malonyl-acyl-carrierprotein- → CO2 + ACP + 3-oxotetradecanoyl-acp in the cytosol. dodecanoyl-[acyl-carrier-protein]:malonyl-[acyl-carrier-protein] C-acyltransferase (decarboxylating) (EC 2.3.1.85, 2.3.1.86), no gene assigned.
- NADP + HMA ⇌ H+ + NADPH + 3-oxotetradecanoyl-acp in the cytosol. (3R)-3-Hydroxytetradecanoyl-[acyl-carrier-protein]:NADP+ oxidoreductase (EC 1.1.1.100), no gene assigned.
- Glycerol-3-phosphate + Myristoyl-ACP ⇌ ACP + 1-tetradecanoyl-sn-glycerol 3-phosphate in the cytosol. glycerol-3-phosphate acyltransferase (C14:0) (EC 2.3.1.15), no gene assigned.
- CoA + Dodecanoyl-ACP ⇌ ACP + Lauroyl-CoA in the cytosol. [Acyl-carrier-protein] acetyltransferase, no gene assigned.
- H2O + 1-tetradecanoyl-sn-glycerol 3-phosphate ⇌ H+ + Glycerol-3-phosphate + Myristic acid in the cytosol. Lysophospholipase L1 (2-acylglycerophosphotidate, n-C14:0) (periplasm) (EC 3.1.1.5), no gene assigned.
- Glycerol-3-phosphate + CDP-1,2-dioctadecanoylglycerol → CMP + Phosphatidylglycerophosphate dioctadecanoyl in the cytosol. Phosphatidylglycerol synthase (n-C18:0) (EC 2.7.8.5), no gene assigned.
- H2O + Phosphatidylglycerophosphate dioctadecanoyl → H+ + Phosphate + Phosphatidylglycerol dioctadecanoyl in the cytosol. phosphatidylglycerol phosphate phosphatase (n-C18:0) (EC 3.1.3.27), no gene assigned.
- 2 Phosphatidylglycerol dioctadecanoyl ⇌ Glycerol + Stearoylcardiolipin (B. subtilis) in the cytosol. stearoyl-cardiolipin synthase, no gene assigned.
- 2 Diisoheptadecanoylphosphatidylglycerol ⇌ Glycerol + Isoheptadecanoylcardiolipin (B. subtilis) in the cytosol. isoheptadecanoyl-cardiolipin synthase, no gene assigned.
- 2 Dianteisoheptadecanoylphosphatidylglycerol ⇌ Glycerol + Anteisoheptadecanoylcardiolipin (B. subtilis) in the cytosol. anteisoheptadecanoyl-cardiolipin synthase, no gene assigned.
- Glycerol → H2O + L-Lactaldehyde in the cytosol. Glycerol hydro-lyase (EC 4.2.1.30), no gene assigned.
- Glycerol-3-phosphate + strcoa → CoA + 1-octadecanoyl-sn-glycerol 3-phosphate in the cytosol. acyl-CoA:sn-glycerol-3-phosphate 1-O-acyltransferase (EC 2.3.1.15), no gene assigned.
- H+ + strcoa + 1-octadecanoyl-sn-glycerol 3-phosphate → CoA + 1,2-dioctadecanoyl-sn-glycerol 3-phosphate in the cytosol. stearoyl-1-acylglycerol-3-phosphate O-acyltransferase (EC 2.3.1.51), no gene assigned.
- CTP + 1,2-dioctadecanoyl-sn-glycerol 3-phosphate → H+ + PPi + CDP-1,2-dioctadecanoylglycerol in the cytosol. CDP-diacylglycerol synthetase (n-C18:0) (EC 2.7.7.41), no gene assigned.
- L-Serine + CDP-1,2-dioctadecanoylglycerol → 2 H+ + CMP + phosphatidylserine dioctadecanoyl in the cytosol. Phosphatidylserine syntase (n-C18:0) (EC 2.7.8.8), no gene assigned.
- 2 H+ + phosphatidylserine dioctadecanoyl → CO2 + phosphatidylethanolamine dioctadecanoyl in the cytosol. Phosphatidylserine decarboxylase (n-C18:0) (EC 4.1.1.65), no gene assigned.
- Glycerol-3-phosphate + fa11coa → CoA + 1-isoheptadecanoyl-sn-glycerol 3-phosphate in the cytosol. isoheptadecanoyl-glycerol-3-phosphate O-acyltransferase (EC 2.3.1.15), no gene assigned.
- fa11coa + 1-isoheptadecanoyl-sn-glycerol 3-phosphate → H+ + CoA + 1,2-diisoheptadecanoyl-sn-glycerol 3-phosphate in the cytosol. isoheptadecanoyl-1-acylglycerol-3-phosphate O-acyltransferase (EC 2.3.1.51), no gene assigned.
- CTP + 1,2-diisoheptadecanoyl-sn-glycerol 3-phosphate ⇌ H+ + PPi + CDP-1,2-diisoheptadecanoylglycerol in the cytosol. isoheptadecanoyl-phosphatidate cytidylyltransferase (EC 2.7.7.41), no gene assigned.
- L-Serine + CDP-1,2-diisoheptadecanoylglycerol → 2 H+ + CMP + Diisoheptadecanoylphosphatidylserine in the cytosol. isoheptadecanoyl-CDPdiacylglycerol-serine O-phosphatidyltransferase (EC 2.7.8.8), no gene assigned.
- 2 H+ + Diisoheptadecanoylphosphatidylserine ⇌ CO2 + Diisoheptadecanoylphosphatidylethanolamine in the cytosol. isoheptadecanoyl-phosphatidylserine decarboxylase (EC 4.1.1.65), no gene assigned.
- Glycerol-3-phosphate + CDP-1,2-diisoheptadecanoylglycerol ⇌ CMP + Diisoheptadecanoylphosphatidylglycerophosphate in the cytosol. isoheptadecanoyl-CDPdiacylglycerol:sn-glycerol-3-phosphate 3-phosphatidyltransferase (EC 2.7.8.5), no gene assigned.
- H2O + Diisoheptadecanoylphosphatidylglycerophosphate → H+ + Phosphate + Diisoheptadecanoylphosphatidylglycerol in the cytosol. isoheptadecanoyl-Phosphatidylglycerophosphate phosphohydrolase (EC 3.1.3.27), no gene assigned.
- Glycerol-3-phosphate + fa12coa → CoA + 1-anteisoheptadecanoyl-sn-glycerol 3-phosphate in the cytosol. anteisoheptadecanoyl-glycerol-3-phosphate O-acyltransferase (EC 2.3.1.15), no gene assigned.
- fa12coa + 1-anteisoheptadecanoyl-sn-glycerol 3-phosphate → H+ + CoA + 1,2-dianteisoheptadecanoyl-sn-glycerol 3-phosphate in the cytosol. anteisoheptadecanoyl-1-acylglycerol-3-phosphate O-acyltransferase (EC 2.3.1.51), no gene assigned.
- CTP + 1,2-dianteisoheptadecanoyl-sn-glycerol 3-phosphate ⇌ H+ + PPi + CDP-1,2-dianteisoheptadecanoylglycerol in the cytosol. anteisoheptadecanoyl-phosphatidate cytidylyltransferase (EC 2.7.7.41), no gene assigned.
- L-Serine + CDP-1,2-dianteisoheptadecanoylglycerol → 2 H+ + CMP + Dianteisoheptadecanoylphosphatidylserine in the cytosol. anteisoheptadecanoyl-CDPdiacylglycerol-serine O-phosphatidyltransferase (EC 2.7.8.8), no gene assigned.
- 2 H+ + Dianteisoheptadecanoylphosphatidylserine ⇌ CO2 + Dianteisoheptadecanoylphosphatidylethanolamine in the cytosol. anteisoheptadecanoyl-phosphatidylserine decarboxylase (EC 4.1.1.65), no gene assigned.
- Glycerol-3-phosphate + CDP-1,2-dianteisoheptadecanoylglycerol ⇌ CMP + Dianteisoheptadecanoylphosphatidylglycerophosphate in the cytosol. anteisoheptadecanoyl-CDPdiacylglycerol:sn-glycerol-3-phosphate 3-phosphatidyltransferase (EC 2.7.8.5), no gene assigned.
- H2O + Dianteisoheptadecanoylphosphatidylglycerophosphate → H+ + Phosphate + Dianteisoheptadecanoylphosphatidylglycerol in the cytosol. anteisoheptadecanoyl-Phosphatidylglycerophosphate phosphohydrolase (EC 3.1.3.27), no gene assigned.
- H+ [extracellular space] + Myristic acid [extracellular space] ⇌ H+ [cytosol] + Myristic acid [cytosol]. Tetradecanoate transport via proton symport, no gene assigned.
- Peptidoglycan polymer (n-1 subunits) + Undecaprenyl-diphospho-N-acetylmuramoyl--N-acetylglucosamine-L-ala-D-glu-meso-2-6-diaminopimeloyl-D-ala-D-ala ⇌ Bactoprenyl diphosphate + Peptidoglycan polymer (n subunits) in the cytosol. Peptidoglycan subunit synthesis, no gene assigned.
- H2O + Bactoprenyl diphosphate → 2 H+ + Phosphate + Undecaprenylphosphate in the cytosol. Undecaprenyl-diphosphate phosphohydrolase (EC 3.6.1.27), no gene assigned.
- UDP-N-acetylmuramoyl-L-alanyl-D-glutamyl-6-carboxy-L-lysyl-D-alanyl- D-alanine + Undecaprenylphosphate ⇌ UMP + Undecaprenyl-diphospho-N-acetylmuramoyl-L-alanyl-D-glutamyl-meso-2-6-diaminopimeloyl-D-alanyl-D-alanine in the cytosol. UDP-N-acetylmuramoyl-L-alanyl-gamma-D-glutamyl-meso-2,6-diaminopimeloyl-D-alanyl-D-alanine:undecaprenyl-phosphate phospho-N-acetylmuramoyl-pentapeptide-transferase (EC 2.7.8.13), no gene assigned.
- UDP-N-acetylglucosamine + Undecaprenyl-diphospho-N-acetylmuramoyl-L-alanyl-D-glutamyl-meso-2-6-diaminopimeloyl-D-alanyl-D-alanine ⇌ UDP + Undecaprenyl-diphospho-N-acetylmuramoyl--N-acetylglucosamine-L-ala-D-glu-meso-2-6-diaminopimeloyl-D-ala-D-ala in the cytosol. UDP-N-acetyl-D-glucosamine:undecaprenyl-diphospho-N-acetylmuramoyl-L-alanyl-gamma-D-glutamyl-meso-2,6-diaminopimeloyl-D-alanyl-D-alanine 4-beta-N-acetylglucosaminlytransferase (EC 2.4.1.227), no gene assigned.
- Fe2+ + Protoporphyrin ⇌ 2 H+ + Heme in the cytosol. protoheme ferro-lyase (protoporphyrin-forming) (EC 4.99.1.1), no gene assigned.
- H2O [cytosol] + ATP [cytosol] + Heme [cytosol] → H+ [cytosol] + ADP [cytosol] + Phosphate [cytosol] + Heme [extracellular space]. heme-transporting ATPase (EC 3.6.3.41), no gene assigned.
- Fe2+ + sirohydrochlorin 2 ⇌ 2 H+ + Siroheme in the cytosol. sirohydrochlorin ferrochetalase, no gene assigned.
- H+ [extracellular space] + L-Inositol [extracellular space] ⇌ H+ [cytosol] + L-Inositol [cytosol]. Myo-inositol transporter 1, encoded by k141_25392_2_1414.
- L-Inositol [extracellular space] + Na+ [extracellular space] ⇌ L-Inositol [cytosol] + Na+ [cytosol]. Na+/myo-inositol symporter (periplasm), encoded by k141_25392_2_1414.
- UDP-galactose + L-Inositol ⇌ UDP + Galactinol in the cytosol. UDP-galactose:myo-inositol 3-alpha-D-galactosyltransferase (EC 2.4.1.123), no gene assigned.
- Sucrose + Galactinol ⇌ Melitose + L-Inositol in the cytosol. 1-alpha-D-Galactosyl-myo-inositol:sucrose 6-alpha-D-galactosyltransferase (EC 2.4.1.82), no gene assigned.
- H+ [cytosol] + K+ [extracellular space] ⇌ H+ [extracellular space] + K+ [cytosol]. potassium irreversible transport via proton symporter (EC 2.A.37.-.-), encoded by k141_52279_1914_3266.
- H2O [cytosol] + ATP [cytosol] + Na+ [cytosol] → H+ [cytosol] + ADP [cytosol] + Phosphate [cytosol] + Na+ [extracellular space]. Na(+)-transporting ATPase (EC 3.6.3.7, 7.2.2.1, 7.2.2.3), encoded by k141_69388_164_2641.
- H+ [extracellular space] + L-Rhamnose [extracellular space] ⇌ H+ [cytosol] + L-Rhamnose [cytosol]. L-rhamnose transport via proton symport, encoded by k141_9543_15746_16741.
- H+ [extracellular space] + Xanthosine [extracellular space] ⇌ H+ [cytosol] + Xanthosine [cytosol]. Xanthosine transport via proton symport, encoded by k141_25392_2_1414.
- H2O [cytosol] + ATP [cytosol] + L-Alanine [extracellular space] → H+ [cytosol] + ADP [cytosol] + Phosphate [cytosol] + L-Alanine [cytosol]. L-alanine transport via ABC system (periplasm) (EC 3.6.3.22), encoded by k141_9543_16893_17864 or k141_9543_15746_16741.
- 2-Oxoglutarate + L-Alanine ⇌ Pyruvate + L-Glutamate in the cytosol. L-Alanine:2-oxoglutarate aminotransferase (EC 2.6.1.2), no gene assigned.
- Pyruvate + L-Valine ⇌ L-Alanine + 3-Methyl-2-oxobutanoate in the cytosol. L-Valine:pyruvate aminotransferase (EC 2.6.1.66), no gene assigned.
- KDO ⇌ Pyruvate + D-Arabinose in the cytosol. 3-deoxy-D-manno-octulosonate D-arabinose-lyase (pyruvate-forming) (EC 4.1.2.23), no gene assigned.
- Neu5Ac ⇌ Pyruvate + N-Acetyl-D-mannosamine in the cytosol. N-Acetylneuraminate pyruvate-lyase (N-acetyl-D-mannosamine-forming) (EC 4.1.3.3), no gene assigned.
- Pyruvate + L-Glutamate ⇌ 2-Oxoglutarate + D-Alanine in the cytosol. rxn11174, no gene assigned.
- 2-Oxoglutarate + beta-Alanine ⇌ L-Glutamate + 3-Oxopropanoate in the cytosol. beta-alanine:2-oxoglutarate aminotransferase (EC 2.6.1.19), no gene assigned.
- H+ + ATP + L-Glutamate ⇌ ADP + L-Glutamyl 1-phosphate in the cytosol. ATP:L-glutamate 1-phosphotransferase (EC 2.7.2.13), no gene assigned.
- L-Glutamate ⇌ D-Glutamate in the cytosol. glutamate racemase (EC 5.1.1.3), no gene assigned.
- ATP + L-Glutamate + L-Cysteine → H+ + ADP + Phosphate + gamma-Glutamylcysteine in the cytosol. L-Glutamate:L-cysteine gamma-ligase (ADP-forming) (EC 6.3.2.2), no gene assigned.
- ATP + Glycine + gamma-Glutamylcysteine → H+ + ADP + Phosphate + GSH in the cytosol. gamma-L-Glutamyl-L-cysteine:glycine ligase (ADP-forming) (EC 6.3.2.3), no gene assigned.
- 2-Oxoglutarate + L-Isoleucine ⇌ L-Glutamate + 3MOP in the cytosol. L-Isoleucine:2-oxoglutarate aminotransferase (EC 2.6.1.6, 2.6.1.42), no gene assigned.
- ATP + L-Glutamate + Dihydropteroate → H+ + ADP + Phosphate + Dihydrofolate in the cytosol. 7,8-dihydropteroate:L-glutamate ligase (ADP-forming) (EC 6.3.2.12), no gene assigned.
- NADP + Tetrahydrofolate ⇌ H+ + NADPH + Dihydrofolate in the cytosol. 5,6,7,8-Tetrahydrofolate:NADP+ oxidoreductase (EC 1.5.1.3, 1.5.1.4), no gene assigned.
- H+ [extracellular space] + L-Glutamate [extracellular space] ⇌ H+ [cytosol] + L-Glutamate [cytosol]. GLUt2, no gene assigned.
- NAD + CoA + 3MOP → CO2 + NADH + 2-Methylbutyryl-CoA in the cytosol. (S)-3-methyl-2-oxopentanoate:NAD+ 2-oxidoreductase (CoA-methylbutanoylating) (EC 1.2.1.25), no gene assigned.
- 17 H+ + 12 NADPH + 6 Malonyl-CoA + 2-Methylbutyryl-CoA → 5 H2O + 6 CO2 + 7 CoA + 12 NADP + fa12 in the cytosol. b-ketoacyl synthetase (Anteiso-C17:0), no gene assigned.
- ATP + CoA + fa12 → AMP + PPi + fa12coa in the cytosol. FACOAL170(anteiso) (EC 6.2.1.3), no gene assigned.
- CoA + NADP + 3-Oxopropanoate ⇌ H+ + NADPH + Malonyl-CoA in the cytosol. 3-oxopropanoate:NADP+ oxidoreductase (CoA-malonylating) (EC 1.2.1.18), no gene assigned.
- 17 H+ + 12 NADPH + 6 Malonyl-CoA + Isovaleryl-CoA → 5 H2O + 6 CO2 + 7 CoA + 12 NADP + fa11 in the cytosol. b-ketoacyl synthetase (Iso-C17:0), no gene assigned.
- ATP + CoA + fa11 → AMP + PPi + fa11coa in the cytosol. FACOAL170(ISO) (EC 6.2.1.3), no gene assigned.
- H2O + two linked disacharide tetrapeptide murein units (uncrosslinked, middle of chain) ⇌ D-Alanine + two linked disacharide tetrapeptide and tripeptide murein units (uncrosslinked, middle of chain) in the cytosol. murein L,D-carboxypeptidase (murein4p4p) (periplasm) (EC 3.4.17.13), no gene assigned.
- D-Arabinose ⇌ D-Ribulose in the cytosol. D-arabinose aldose-ketose-isomerase (EC 5.3.1.3), no gene assigned.
- NAD + D-Lyxitol ⇌ H+ + NADH + D-Ribulose in the cytosol. D-arabinitol:NAD+ 2-oxidoreductase (D-ribulose-forming) (EC 1.1.1.250), no gene assigned.
- H+ [extracellular space] + Deoxyguanosine [extracellular space] ⇌ H+ [cytosol] + Deoxyguanosine [cytosol]. deoxyguanosine transport in via proton symport (periplasm), encoded by k141_25392_2_1414.
- H2O [cytosol] + ATP [cytosol] + Hg2+ [cytosol] → H+ [cytosol] + ADP [cytosol] + Phosphate [cytosol] + Hg2+ [extracellular space]. Mercury (Hg+2) ABC transporter (periplasm), encoded by k141_68520_8848_6821.
- H2O [cytosol] + ATP [cytosol] + K+ [extracellular space] → H+ [cytosol] + ADP [cytosol] + Phosphate [cytosol] + K+ [cytosol]. K(+)-importing ATPase (EC 3.6.3.10, 3.6.3.12, 7.2.2.d), encoded by k141_69388_164_2641.
- H2O [cytosol] + ATP [cytosol] + Maltotetraose [extracellular space] → H+ [cytosol] + ADP [cytosol] + Phosphate [cytosol] + Maltotetraose [cytosol]. maltotetraose transport via ABC system (periplasm) (EC 3.6.3.18, 7.5.2.1), encoded by k141_41254_6445_7767.
- H2O [cytosol] + ATP [cytosol] + Mg [extracellular space] → H+ [cytosol] + ADP [cytosol] + Phosphate [cytosol] + Mg [cytosol]. Mg2+-importing ATPase (EC 3.6.3.2, 7.2.2.m), encoded by k141_69388_164_2641.
- Maltose [extracellular space] + H+ [extracellular space] ⇌ H+ [cytosol] + Maltose [cytosol]. maltose transport in via proton symport, encoded by k141_41254_6445_7767.
- H+ [extracellular space] + D-Fructose [extracellular space] ⇌ H+ [cytosol] + D-Fructose [cytosol]. D-fructose transport in via proton symport, encoded by k141_25392_2_1414 or k141_32732_6062_7693.
- NAD + Sorbitol ⇌ H+ + NADH + D-Fructose in the cytosol. D-Glucitol:NAD+ 2-oxidoreductase (EC 1.1.1.14), no gene assigned.
- H2O [cytosol] + ATP [cytosol] + Pb [cytosol] → H+ [cytosol] + ADP [cytosol] + Phosphate [cytosol] + Pb [extracellular space]. Lead (Pb+2) ABC transporter, encoded by k141_68520_8848_6821 or k141_98404_108_2303.
- H2O [cytosol] + ATP [cytosol] + K+ [extracellular space] → ADP [cytosol] + Phosphate [cytosol] + H+ [extracellular space] + K+ [cytosol]. H+/K+ gastric/non-gastric P-ATPase and ABC ATPase, encoded by k141_69388_164_2641.
- H2O [cytosol] + ATP [cytosol] + K+ [extracellular space] + Na+ [cytosol] → H+ [cytosol] + ADP [cytosol] + Phosphate [cytosol] + K+ [cytosol] + Na+ [extracellular space]. Na+/K+-exchanging ATPase, encoded by k141_69388_164_2641.
- K+ [cytosol] + Na+ [extracellular space] ⇌ K+ [extracellular space] + Na+ [cytosol]. potassium sodium antiporter, encoded by k141_52279_1914_3266.
- H2O [cytosol] + ATP [cytosol] + D-Arabinose [extracellular space] → H+ [cytosol] + ADP [cytosol] + Phosphate [cytosol] + D-Arabinose [cytosol]. L-arabinose transport via ABC system, encoded by k141_25392_2_1414.
- H+ [extracellular space] + CELB [extracellular space] ⇌ H+ [cytosol] + CELB [cytosol]. Cellobiose transport via proton symport, encoded by k141_41254_6445_7767.
- H+ [cytosol] + NADH [cytosol] + 2 Na+ [cytosol] + Ubiquinone-8 [cytosol] → NAD [cytosol] + 2 Na+ [extracellular space] + Ubiquinol-8 [cytosol]. NADH-Ubiquinone Oxidoreductase (Na+ translocating), encoded by k141_52279_1914_3266.
- H2O [cytosol] + ATP [cytosol] + D-Mannose [extracellular space] → H+ [cytosol] + ADP [cytosol] + Phosphate [cytosol] + D-Mannose [cytosol]. D-mannose transport via ABC system, encoded by k141_41254_6445_7767 or k141_9543_16905_17852.
- ATP + D-Mannose → H+ + ADP + D-mannose-6-phosphate in the cytosol. ATP:D-mannose 6-phosphotransferase (EC 2.7.1.7), no gene assigned.
- H2O [cytosol] + ATP [cytosol] + Folate [extracellular space] → H+ [cytosol] + ADP [cytosol] + Phosphate [cytosol] + Folate [cytosol]. folate ABC transporter, encoded by k141_105842_3592_2696.
- H2O [extracellular space] ⇌ H2O [cytosol]. H2Ot5, no gene assigned.
- NH3 [extracellular space] ⇌ NH3 [cytosol]. Ammonia transport via diffusion, no gene assigned.
- CO2 [extracellular space] ⇌ CO2 [cytosol]. CO2 transporter via diffusion, no gene assigned.
- O2 [extracellular space] ⇌ O2 [cytosol]. O2 transport via diffusion, no gene assigned.
- H+ [extracellular space] + 5-Methylthio-D-ribose [extracellular space] ⇌ H+ [cytosol] + 5-Methylthio-D-ribose [cytosol]. 5-Methylthio-D-ribose transport in/out via proton symport, no gene assigned.
- H+ [extracellular space] + Acetate [extracellular space] ⇌ H+ [cytosol] + Acetate [cytosol]. acetate reversible transport via proton symport (EC 2.A.1.13.-), no gene assigned.
- H2O + UDP-3-O-(beta-hydroxymyristoyl)-N-acetylglucosamine ⇌ Acetate + UDP-3-O-(beta-hydroxymyristoyl)-D-glucosamine in the cytosol. UDP-3-O-[(3R)-3-hydroxymyristoyl]-N-acetylglucosamine amidohydrolase (EC 3.5.1.108), no gene assigned.
- UDP-3-O-(beta-hydroxymyristoyl)-D-glucosamine + HMA → H+ + ACP + UDP-2,3-bis(3-hydroxytetradecanoyl)glucosamine in the cytosol. (3R)-3-hydroxymyristoyl-[acyl-carrier protein]:UDP-3-O-[(3R)-3-hydroxymyristoyl]-alpha-D-glucosamine N-acetyltransferase (EC 2.3.1.191), no gene assigned.
- H2O + UDP-2,3-bis(3-hydroxytetradecanoyl)glucosamine → 2 H+ + UMP + Lipid X in the cytosol. UDP-2,3-bis[(3R)-3-hydroxymyristoyl]-alpha-D-glucosamine 2,3-bis[(3R)-3-hydroxymyristoyl]-beta-D-glucosaminyl 1-phosphate phosphohydrolase (EC 3.6.1.54), no gene assigned.
- UDP-2,3-bis(3-hydroxytetradecanoyl)glucosamine + Lipid X ⇌ UDP + Lipid A disaccharide in the cytosol. UDP-2,3-bis(3-hydroxytetradecanoyl)glucosamine:2,3-bis-(3-hydroxytetradecanoyl)-alpha-D-glucosaminyl-1-phosphate 2,3-bis(3-hydroxytetradecanoyl)-glucosaminyltransferase (EC 2.4.1.182), no gene assigned.
- ATP + Lipid A disaccharide → H+ + ADP + Lipid IV(A) in the cytosol. ATP:2,3,2',3'-tetrakis(3-hydroxytetradecanoyl)-D-glucosaminyl-beta-D-1,6-glucosaminyl-alpha-phosphate 4-O'-phosphotransferase (EC 2.7.1.130), no gene assigned.
- CMP-KDO + Lipid IV(A) → H+ + CMP + KDO-lipid IV(A) in the cytosol. CMP-3-deoxy-D-manno-oct-2-ulosonate:lipid IVA 3-deoxy-D-manno-oct-2-ulosonate transferase (EC 2.4.99.12), no gene assigned.
- CMP-KDO + KDO-lipid IV(A) → H+ + CMP + kdo2-lipid iva in the cytosol. CMP-3-deoxy-D-manno-oct-2-ulosonate:(KDO)-lipid IVA 3-deoxy-D-manno-oct-2-ulosonate transferase (EC 2.4.99.13), no gene assigned.
- Dodecanoyl-ACP + kdo2-lipid iva → ACP + Lauroyl-KDO2-lipid IV(A) in the cytosol. Endotoxin Synthesis (lauroyl transferase) (EC 2.3.1.-, 2.3.1.241), no gene assigned.
- Myristoyl-ACP + Lauroyl-KDO2-lipid IV(A) → ACP + kdo2-lipid a in the cytosol. Endotoxin Synthesis (myristoyl transferase) (EC 2.3.1.-), no gene assigned.
- ADP-L-glycero-D-manno-heptose + kdo2-lipid a → ADP + heptosyl-kdo2-lipidA in the cytosol. heptosyltransferase I (LPS core synthesis) (EC 2.4.-.-), no gene assigned.
- ADP-L-glycero-D-manno-heptose + heptosyl-kdo2-lipidA ⇌ ADP + heptosyl-heptosyl-kdo2-lipidA in the cytosol. heptosyltransferase II (LPS core synthesis) (EC 2.-.-.-), no gene assigned.
- ATP + heptosyl-heptosyl-kdo2-lipidA → H+ + ADP + phospho-heptosyl-heptosyl-kdo2-lipidA in the cytosol. LPS heptose kinase I (LPS core synthesis), no gene assigned.
- ADP-L-glycero-D-manno-heptose + phospho-heptosyl-heptosyl-kdo2-lipidA ⇌ ADP + heptosyl-phospho-heptosyl-heptosyl-kdo2-lipidA in the cytosol. heptosyltransferase III (LPS core synthesis), no gene assigned.
- ATP + heptosyl-phospho-heptosyl-heptosyl-kdo2-lipidA → H+ + ADP + phospho-heptosyl-phospho-heptosyl-heptosyl-kdo2-lipidA in the cytosol. LPS heptose kinase II (LPS core synthesis), no gene assigned.
- CMP-KDO + phospho-heptosyl-phospho-heptosyl-heptosyl-kdo2-lipidA → H+ + CMP + kdo-phospho-heptosyl-phospho-heptosyl-heptosyl-kdo2-lipidA in the cytosol. 3-deoxy-D-manno-octulosonic acid transferase III (LPS core biosynthesis), no gene assigned.
- 4 H+ + dTDP-rhamnose + kdo-phospho-heptosyl-phospho-heptosyl-heptosyl-kdo2-lipidA → dTDP + inner core oligosaccharide lipid A in the cytosol. rhamnosyltransferase I (LPS core biosynthesis), no gene assigned.
- ATP + dTDP ⇌ ADP + TTP in the cytosol. ATP:dTDP phosphotransferase (EC 2.7.4.6), no gene assigned.
- D-Galactose 1-phosphate + TTP ⇌ PPi + dTDP-galactose in the cytosol. dTTP:alpha-D-galactose-1-phosphate thymidylyltransferase (EC 2.7.7.32), no gene assigned.
- H+ + ATP + dTMP ⇌ ADP + dTDP in the cytosol. ATP:dTMP phosphotransferase (EC 2.7.4.12, 2.7.4.13, 2.7.4.9), no gene assigned.
- UDP-glucose + inner core oligosaccharide lipid A → 4 H+ + UDP + glucosyl-inner core oligosaccharide lipid A in the cytosol. glucosyltransferase I (LPS core synthesis), no gene assigned.
- UDP-glucose + glucosyl-inner core oligosaccharide lipid A ⇌ UDP + galactosyl-glucosyl-inner core oligosaccharide lipid A in the cytosol. galactosyltransferase I (LPS core synthesis), no gene assigned.
- UDP-glucose + galactosyl-glucosyl-inner core oligosaccharide lipid A ⇌ UDP + glucosyl-galactosyl-glucosyl-inner core oligosaccharide lipid A in the cytosol. glucosyltransferase II (LPS core synthesis), no gene assigned.
- UDP-glucose + glucosyl-galactosyl-glucosyl-inner core oligosaccharide lipid A ⇌ UDP + glucosyl-glucosyl-galactosyl-glucosyl-inner core oligosaccharide lipid A in the cytosol. glucosyltransferase III (LPS core synthesis), no gene assigned.
- ADP-L-glycero-D-manno-heptose + glucosyl-glucosyl-galactosyl-glucosyl-inner core oligosaccharide lipid A ⇌ ADP + core oligosaccharide lipid A in the cytosol. heptosyltransferase IV (LPS core synthesis), no gene assigned.
- H+ [extracellular space] + Propionate [extracellular space] ⇌ H+ [cytosol] + Propionate [cytosol]. propionate transp or t in via proton symp or t (EC 2.A.20.-.-), no gene assigned.
- Urea [extracellular space] ⇌ Urea [cytosol]. Urea transport via facilitate diffusion, no gene assigned.
- (R)-1,2-Propanediol [cytosol] ⇌ (R)-1,2-Propanediol [extracellular space]. (R)-Propane-1,2-diol transport via diffusion (extracellular to periplasm), no gene assigned.
- 1,2-Propanediol [cytosol] ⇌ 1,2-Propanediol [extracellular space]. (S)-Propane-1,2-diol transport via diffusion (extracellular to periplasm), no gene assigned.
- HCN [cytosol] ⇌ HCN [extracellular space]. Cyanide transport via diffusion (extracellular to periplasm), no gene assigned.
- DMSO [cytosol] ⇌ DMSO [extracellular space]. Dimethyl sulfoxide transport via diffusion (extracellular to periplasm), no gene assigned.
- Methyl sulfide [cytosol] ⇌ Methyl sulfide [extracellular space]. Dimethyl sulfide transport via diffusion (extracellular to periplasm), no gene assigned.
- Ethanol [cytosol] ⇌ Ethanol [extracellular space]. ethanol transport via diffusion (extracellular to periplasm), no gene assigned.
- D-Glyceraldehyde [cytosol] ⇌ D-Glyceraldehyde [extracellular space]. Glyceraldehyde transport via diffusion (extracellular to periplasm), no gene assigned.
- H2O2 [cytosol] ⇌ H2O2 [extracellular space]. hydrogen peroxide transport via diffusion (external), no gene assigned.
- H+ [cytosol] + H2S [cytosol] ⇌ H+ [extracellular space] + H2S [extracellular space]. h2s transport (periplasm), no gene assigned.
- indol [cytosol] ⇌ indol [extracellular space]. Indole transport via diffusion (extracellular to periplasm), no gene assigned.
- Molybdate [cytosol] ⇌ Molybdate [extracellular space]. molybdate transport via diffusion (extracellular to periplasm), no gene assigned.
- Nitrous oxide [cytosol] ⇌ Nitrous oxide [extracellular space]. nitrious oxide transport via diffusion (extracellular to periplasm), no gene assigned.
- NO [cytosol] ⇌ NO [extracellular space]. nitric oxide transport via diffusion (extracellular to periplasm), no gene assigned.
- (CH3)3NO [cytosol] ⇌ (CH3)3NO [extracellular space]. Trimethylamine N-oxide transport via diffusion (extracellular to periplasm), no gene assigned.
- MTTL [extracellular space] ⇌ MTTL [cytosol]. Methanethiol Transport, no gene assigned.
- Methane [extracellular space] ⇌ Methane [cytosol]. Methane Transport, no gene assigned.
- Methanol [extracellular space] ⇌ Methanol [cytosol]. Methanol diffusion, no gene assigned.
- NAD + Methanol ⇌ H+ + Formaldehyde + NADH in the cytosol. methanol:NAD+ oxidoreductase (EC 1.1.1.244), no gene assigned.
- Formaldehyde [cytosol] ⇌ Formaldehyde [extracellular space]. formaldehyde transport via diffusion (extracellular to periplasm), no gene assigned.
- H2O + H+ + FAD + Dimethylglycine ⇌ Formaldehyde + Sarcosine + FADH2 in the cytosol. dimethylglycine dehydrogenase (EC 1.5.99.2), no gene assigned.
- Glycine + S-Adenosyl-L-methionine ⇌ H+ + S-Adenosyl-homocysteine + Sarcosine in the cytosol. S-Adenosyl-L-methionine:glycine N-methyltransferase (EC 2.1.1.20), no gene assigned.
- H+ + S-Adenosyl-homocysteine + BET → S-Adenosyl-L-methionine + Dimethylglycine in the cytosol. S-adenosyl-L-methionine:N,N-dimethylglycine N-methyltransferase (EC 2.1.1.-, 2.1.1.157, 2.1.1.161), no gene assigned.
- 2 S-Adenosyl-L-methionine + CoproporphyrinogenIII → 2 CO2 + 2 L-Methionine + 2 5'-Deoxyadenosine + ProtoporphyrinogenIX in the cytosol. coproporphyrinogen-III:S-adenosyl-L-methionine oxidoreductase(decarboxylating) (EC 1.3.98.3), no gene assigned.
- H2O + ATP + L-Methionine → H+ + PPi + Phosphate + S-Adenosyl-L-methionine in the cytosol. ATP:L-methionine S-adenosyltransferase (EC 2.5.1.6), no gene assigned.
- H+ [extracellular space] + L-Methionine [extracellular space] ⇌ H+ [cytosol] + L-Methionine [cytosol]. L-methionine reversible transport via proton symport, no gene assigned.
- 3 Fumarate + ProtoporphyrinogenIX → 3 Succinate + Protoporphyrin in the cytosol. protoporphyrinogen oxidase (anaerobic) (EC 1.3.3.4), no gene assigned.
- 2 H+ [extracellular space] + Succinate [extracellular space] ⇌ 2 H+ [cytosol] + Succinate [cytosol]. Transport of succinate, extracellular (EC 2.A.56.-.-), no gene assigned.
- Phosphate + 5'-Deoxyadenosine → Adenine + 5-Deoxyribose-1-phosphate in the cytosol. 5-deoxyadenosine phosphorylase, no gene assigned.
- 5-Deoxyribose-1-phosphate ⇌ 5-deoxy-D-ribulose-1-phosphate-c0 in the cytosol. S-methyl-5-thioribose-1-phosphate isomerase, no gene assigned.
- 5-deoxy-D-ribulose-1-phosphate-c0 ⇌ Acetaldehyde + Glycerone-phosphate in the cytosol. 5-deoxyribulose-1-phosphate aldolase, no gene assigned.
- Acetaldehyde [cytosol] ⇌ Acetaldehyde [extracellular space]. acetaldehyde transport via diffusion (extracellular to periplasm), no gene assigned.
- FAD + L-Aspartate + Glycerone-phosphate → 2 H2O + Phosphate + Quinolinate + FADH2 in the cytosol. L-aspartate oxidase, no gene assigned.